Beta-ketoadipate pathway in Pseudomonas corrugata

Class: Aromatic compound metabolism. Proteins placed by automatic annotation (unreviewed entries).

Sub-pathway: acetyl-CoA and succinyl-CoA from 3-oxoadipate
Step 1 of 2: 3-oxoadipate CoA-transferase (EC 2.8.3.6). Genes: ALQ77_00409 (A0A3M3EDZ5), ALQ77_00408 (A0A3M3EEB1), ALQ77_03918 (A0A3M3EHQ0), ALQ77_03919 (A0A3M3EJY8)
  3-oxoadipate + succinyl-CoA = 3-oxoadipyl-CoA + succinate [RHEA:12048]
